Organism: Leishmania mexicana MHOM/GT/2001/U1103. Proteins placed by automatic annotation (unreviewed entries).

Other members. Genes: LMXM_12_0630 (E9ANZ0)

Pathway: L-alanine degradation via transaminase pathway (amino-acid degradation) in Leishmania mexicana MHOM/GT/2001/U1103.
